Aminobenzoate degradation - Isoptericola variabilis
KEGG pathway iva00627
Organism: Isoptericola variabilis (Prokaryotes > Bacteria > Actinomycetota > Isoptericola)
The steps and any description are KEGG's general ones. This genome's genes are matched to them by orthology.
Class: Metabolism > Xenobiotics biodegradation and metabolism

## Reactions
Benzoyl phosphate => Benzoate. Benzoyl phosphate + H2O <=> Benzoate + Orthophosphate (R01421, EC 3.6.1.7). Catalysed by acylphosphatase: Isova_1516.
Phenol => Catechol. Phenol + Oxygen + NADPH + H+ <=> Catechol + NADP+ + H2O (R00815, EC 1.14.13.7). Catalysed by phenol 2-monooxygenase (NADPH): Isova_1931.
Benzamide => Benzoate. Benzamide + H2O <=> Benzoate + Ammonia (R05590, EC 3.5.1.4). Catalysed by amidase: Isova_0329, Isova_2705, Isova_2706.
